Organism: Corynebacterium glutamicum ATCC 13032, genome GCF_000011325.1 (Actinomycetota); 1 of 5 orthologous groups of one pathway present.

- Lpd, Dihydrolipoyl dehydrogenase (COG1249; EC 1.8.1.4): CGL_RS01880 (WP_011013602.1, 469 aa), CGL_RS03435 (WP_011013815.1, 469 aa), CGL_RS09965 (WP_011014816.1, 465 aa), CGL_RS15000 (WP_041625711.1, 432 aa)
  N(6)-[(R)-dihydrolipoyl]-L-lysyl-[protein] + NAD(+) = N(6)-[(R)-lipoyl]-L-lysyl-[protein] + NADH + H(+)
Not found in this genome: GcvP1 (COG0403), GcvP2 (COG1003), GcvT (COG0404), GcvH (COG0509)

Pathway or system: Glycine cleavage.
